Siroheme biosynthesis in Intestinibaculum porci

Class: Porphyrin-containing compound metabolism. Proteins placed by automatic annotation (unreviewed entries).

Sub-pathway: sirohydrochlorin from precorrin-2
Step 1 of 1: precorrin-2 dehydrogenase (EC 1.3.1.76). Genes: SG0102_08500 (A0A3G9J557)
  precorrin-2 + NAD(+) = sirohydrochlorin + NADH + 2 H(+) [RHEA:15613]
